# Paenibacillus polymyxa DSM 36

Carbohydrate-active enzymes of this genome, by CAZy family (locus or protein name [GenBank protein]).
Taxonomy ID: 1406
Lineage: cellular organisms; Bacteria; Bacillati; Bacillota; Bacilli; Caryophanales; Paenibacillaceae; Paenibacillus
Glycoside Hydrolases (GH) in 117 proteins; GlycosylTransferases (GT) in 60 proteins; Polysaccharide Lyases (PL) in 11 proteins; Carbohydrate Esterases (CE) in 20 proteins; Carbohydrate-Binding Modules (CBM) in 40 proteins

GH1 (9): G7035_26450 [QPK55902.1]; G7035_13170 (AscB) [QPK53541.1]; G7035_09335 [QPK56111.1]; G7035_12435 [QPK53422.1]; G7035_14345 [QPK53752.1]; G7035_14435 [QPK53768.1]; G7035_15920 [QPK54026.1]; G7035_13870 [QPK53666.1]; G7035_23525 [QPK55382.1]
GH2 (3): G7035_05300 [QPK52200.1]; G7035_25710 [QPK55774.1]; G7035_07235 [QPK52514.1]
GH3 (4): G7035_06870 (BglX) [QPK52443.1]; G7035_16060 [QPK54051.1]; G7035_03780 [QPK51931.1]; G7035_03060 (BglX) [QPK51803.1]
GH3+CBM6 (1): G7035_10110 [QPK53017.1]
GH4 (3): G7035_14225 [QPK53728.1]; G7035_03495 [QPK51883.1]; G7035_03390 [QPK51863.1]
GH5 (2): G7035_15485 [QPK53949.1]; G7035_05315 [QPK52202.1]
GH5+CBM3 (1): G7035_15300 [QPK53913.1]
GH5+CBM46 (1): G7035_08605 [QPK52745.1]
GH5+CBM59 (1): G7035_23030 [QPK55295.1]
GH6+CBM3 (1): G7035_03385 [QPK51862.1]
GH10 (1): G7035_08870 [QPK52792.1]
GH11 (1): G7035_11965 [QPK53338.1]
GH13 (5): G7035_09635 [QPK52927.1]; G7035_05235 (TreC) [QPK52191.1]; G7035_22630 [QPK55235.1]; G7035_23105 [QPK55306.1]; G7035_06385 [QPK52360.1]
GH14+CBM25+CBM25+GH13 (1): G7035_09465 [QPK52896.1]
GH16 (1): G7035_22820 [QPK56260.1]
GH18 (3): G7035_06485 [QPK52380.1]; G7035_12860 [QPK53503.1]; G7035_00050 [QPK51271.1]
GH23 (4): G7035_17160 [QPK54239.1]; G7035_26580 [QPK55924.1]; G7035_19805 [QPK54713.1]; G7035_00465 [QPK51349.1]
GH24 (1): G7035_00775 [QPK56007.1]
GH25 (3): G7035_17525 [QPK54300.1]; G7035_02895 [QPK51770.1]; G7035_21300 [QPK54994.1]
GH26 (3): G7035_17575 [QPK54310.1]; G7035_02670 [QPK51727.1]; G7035_05025 [QPK52150.1]
GH27 (1): G7035_23595 [QPK55392.1]
GH28 (1): G7035_17495 [QPK54294.1]
GH30 (2): G7035_05145 [QPK52174.1]; G7035_03775 [QPK51930.1]
GH31 (1): G7035_25630 (YicI) [QPK55758.1]
GH32 (6): G7035_03055 [QPK51802.1]; G7035_04875 [QPK52123.1]; G7035_06990 [QPK52467.1]; G7035_11995 [QPK56139.1]; G7035_03445 [QPK51873.1]; G7035_22780 [QPK55256.1]
GH36 (3): G7035_22490 [QPK55210.1]; G7035_23140 [QPK55313.1]; G7035_04770 [QPK52105.1]
GH38 (2): G7035_16065 [QPK54052.1]; G7035_16080 [QPK56185.1]
GH42 (3): G7035_17785 [QPK54348.1]; G7035_25465 [QPK55727.1]; G7035_05055 [QPK52156.1]
GH43 (6): G7035_25785 [QPK55787.1]; G7035_09345 [QPK52876.1]; G7035_09660 [QPK52932.1]; G7035_04295 [QPK52023.1]; G7035_06945 [QPK52458.1]; G7035_25790 [QPK55788.1]
GH43+CBM13 (1): G7035_00065 [QPK51274.1]
GH43+CBM6+CBM36 (1): G7035_22825 [QPK55263.1]
GH43+CBM91 (1): G7035_17510 [QPK54297.1]
GH44+CBM35+GH26+CBM3 (1): G7035_11140 [QPK53205.1]
GH48+CBM3 (1): G7035_23265 [QPK55334.1]
GH51 (3): G7035_06810 [QPK52433.1]; G7035_07300 [QPK52527.1]; G7035_18305 [QPK54438.1]
GH52 (1): G7035_09475 [QPK52898.1]
GH53 (1): G7035_17790 [QPK54349.1]
GH65 (1): G7035_07155 [QPK52498.1]
GH67 (1): G7035_09470 [QPK52897.1]
GH68 (1): G7035_04880 [QPK52124.1]
GH73 (1): G7035_09965 [QPK52989.1]
GH74+CBM3 (1): G7035_22035 [QPK55124.1]
GH78 (1): G7035_15985 [QPK54038.1]
GH81+CBM56 (1): G7035_12145 [QPK53370.1]
GH88 (1): G7035_24110 [QPK55480.1]
GH94 (2): G7035_23285 [QPK55338.1]; G7035_06875 [QPK52444.1]
GH105 (2): G7035_04125 [QPK51993.1]; G7035_09380 [QPK52882.1]
GH112 (1): G7035_04120 (GnpA) [QPK51992.1]
GH115 (1): G7035_22920 [QPK55278.1]
GH125 (1): G7035_16070 [QPK54053.1]
GH127 (1): G7035_07285 [QPK52524.1]
GH130 (2): G7035_09695 [QPK52939.1]; G7035_09720 [QPK52944.1]
GH140 (2): G7035_13125 [QPK53532.1]; G7035_13900 [QPK56160.1]
GH146 (1): G7035_07255 [QPK52518.1]
GH161 (1): G7035_14440 [QPK53769.1]
GHnc (1): G7035_27000 [QPK56312.1]
GT1 (2): G7035_12000 [QPK53343.1]; G7035_12055 [QPK53354.1]
GT2 (23): G7035_12355 [QPK53408.1]; G7035_11315 [QPK53235.1]; G7035_06775 [QPK52426.1]; G7035_21600 [QPK55042.1]; G7035_02725 [QPK51738.1]; G7035_13920 [QPK53674.1]; G7035_13810 [QPK53655.1]; G7035_13740 [QPK53642.1]; G7035_02700 [QPK51733.1]; G7035_26800 [QPK55966.1]; G7035_11310 [QPK56134.1]; G7035_14290 [QPK53741.1]; G7035_11065 [QPK53192.1]; G7035_11215 [QPK53217.1]; G7035_13730 [QPK53640.1]; G7035_13915 [QPK53673.1]; G7035_13815 [QPK53656.1]; G7035_14145 [QPK53715.1]; G7035_11070 [QPK56130.1]; G7035_13735 [QPK53641.1]; G7035_01110 [QPK51453.1]; G7035_14275 [QPK53738.1]; G7035_07340 [QPK52534.1]
GT2+GT2 (1): G7035_11270 [QPK53228.1]
GT4 (15): G7035_19140 (BshA) [QPK54590.1]; G7035_13785 [QPK53650.1]; G7035_25690 [QPK55770.1]; G7035_25955 [QPK55817.1]; G7035_13910 [QPK53672.1]; G7035_13700 [QPK56158.1]; G7035_19840 [QPK54719.1]; G7035_13835 [QPK53659.1]; G7035_02690 [QPK51731.1]; G7035_23640 [QPK55401.1]; G7035_02610 [QPK51716.1]; G7035_02615 [QPK56032.1]; G7035_02685 [QPK51730.1]; G7035_14285 [QPK53740.1]; G7035_02695 [QPK51732.1]
GT5 (1): G7035_21920 (GlgA) [QPK55102.1]
GT26 (3): G7035_02605 [QPK51715.1]; G7035_02715 [QPK51736.1]; G7035_10785 [QPK53140.1]
GT28 (3): G7035_01120 [QPK51455.1]; G7035_17305 (MurG) [QPK54262.1]; G7035_05485 [QPK52233.1]
GT35 (1): G7035_24290 [QPK55512.1]
GT51 (4): G7035_17965 [QPK54380.1]; G7035_19640 [QPK54685.1]; G7035_07795 [QPK56096.1]; G7035_18240 [QPK54426.1]
GT119 (3): G7035_17300 (SpovE) [QPK54261.1]; G7035_18020 (FtsW) [QPK54390.1]; G7035_10605 [QPK53106.1]
GT121 (1): G7035_02720 [QPK51737.1]
GTnc (1): G7035_10965 (PseG) [QPK53174.1]
GTnc+GT2 (1): G7035_26795 [QPK55965.1]
PL1 (2): G7035_15440 [QPK53941.1]; G7035_00755 [QPK51398.1]
PL1+CBM108+CE8 (1): G7035_12050 [QPK53353.1]
PL3 (1): G7035_03940 [QPK51959.1]
PL9 (2): G7035_22555 [QPK55221.1]; G7035_09390 [QPK52883.1]
PL10 (1): G7035_26670 (PelA) [QPK55942.1]
PL11 (2): G7035_03730 [QPK56041.1]; G7035_03470 [QPK51878.1]
PL33 (1): G7035_24120 [QPK55482.1]
CE2 (1): G7035_14115 [QPK53709.1]
CE4 (8): G7035_24915 [QPK55626.1]; G7035_26275 [QPK56300.1]; G7035_21950 [QPK55108.1]; G7035_06375 (PdaA) [QPK52358.1]; G7035_11725 (PdaB) [QPK53310.1]; G7035_01970 [QPK51605.1]; G7035_15020 [QPK53865.1]; G7035_18845 [QPK54539.1]
CE4+CBM36 (1): G7035_23040 [QPK55297.1]
CE7 (2): G7035_09725 [QPK52945.1]; G7035_15315 [QPK53916.1]
CE8 (1): G7035_17505 [QPK54296.1]
CE9 (1): G7035_13980 (NagA) [QPK53684.1]
CE12 (4): G7035_01230 [QPK56019.1]; G7035_23795 [QPK55430.1]; G7035_04625 [QPK56055.1]; G7035_17465 [QPK54289.1]
CE14 (1): G7035_19135 (Bshb1) [QPK54589.1]
CBM13 (1): G7035_22865 [QPK55271.1]
CBM16 (1): G7035_15595 [QPK53967.1]
CBM22+CBM22+GH10 (1): G7035_09590 [QPK52918.1]
CBM26+GH13 (1): G7035_19370 [QPK54634.1]
CBM32 (1): G7035_05190 [QPK52182.1]
CBM32+CBM13+GH5 (1): G7035_22535 [QPK55218.1]
CBM34+GH13 (1): G7035_06340 [QPK56080.1]
CBM35+CBM35+GH26 (1): G7035_05570 [QPK52247.1]
CBM48+GH13 (1): G7035_21915 (GlgB) [QPK55101.1]
CBM48+GH13+CBM41 (1): G7035_15165 (PulA) [QPK53890.1]
CBM50 (6): G7035_02995 [QPK51790.1]; G7035_10880 [QPK53158.1]; G7035_21945 [QPK55107.1]; G7035_02940 [QPK51779.1]; G7035_08565 [QPK52737.1]; G7035_21650 [QPK55052.1]
CBM50+CBM50 (2): G7035_26240 [QPK55869.1]; G7035_14675 [QPK53812.1]
CBM63 (1): G7035_16700 [QPK54157.1]
CBM66+CBM66+GH32+CBM66 (1): G7035_03440 [QPK56038.1]
CBM66+PL1 (1): G7035_07195 [QPK52506.1]